Nitrate reduction (assimilation) in Sulfuriferula multivorans

Class: Nitrogen metabolism. Proteins placed by automatic annotation (unreviewed entries).

Other members. Genes: SFMTTN_0759 (A0A401JBA7)
